IMMP1L: predicted functional interactions
Reactome functional interaction network. Organism: Homo sapiens.

- IMMP1L has a predicted functional interaction (classifier score) with IMMP2L (0.97), OMA1 (0.89), YME1L1 (0.89).